L-methionine biosynthesis via salvage pathway in Aequorivita viscosa

Class: Amino-acid biosynthesis. Proteins placed by automatic annotation (unreviewed entries).

Other members. Genes: SAMN04487908_1436 (A0A1M6P6Y9)
